NAD(+) biosynthesis in Aristophania vespae

Class: Cofactor biosynthesis. Proteins placed by automatic annotation (unreviewed entries).

Sub-pathway: deamido-NAD(+) from nicotinate D-ribonucleotide
Step 1 of 1: nicotinate-nucleotide adenylyltransferase (EC 2.7.7.18). Genes: nadD (GT348_00130, A0A6P1NDC6)
  nicotinate beta-D-ribonucleotide + ATP + H(+) = deamido-NAD(+) + diphosphate [RHEA:22860]

Sub-pathway: NAD(+) from deamido-NAD(+) (L-Gln route)
Step 1 of 1: NAD(+) synthase (glutamine-hydrolyzing) (EC 6.3.5.1). Genes: nadE (GT348_00070, A0A6P1NFG0)
  deamido-NAD(+) + L-glutamine + ATP + H2O = L-glutamate + AMP + diphosphate + NAD(+) + H(+) [RHEA:24384]

Sub-pathway: iminoaspartate from L-aspartate (oxidase route)
Step 1 of 1: L-aspartate oxidase (EC 1.4.3.16). Genes: GT348_05815 (A0A6P1NAZ2)
  L-aspartate + O2 = iminosuccinate + H2O2 [RHEA:25876]
